Cell Envelope Biosynthesis in Bacillus campisalis SA2 6
Subsystem of EMBL GEMs Bacillus campisalis SA2 6, a genome-scale metabolic model of Bacillus campisalis SA2 6. It holds 94 reactions and 42 genes.
The model file names no subsystems; reactions are grouped by the subsystem or pathway that their identifiers have in BiGG, VMH, KEGG or MetaCyc, so a group may be only a fragment of its pathway.

1. 3-oxoacyl-[acyl-carrier-protein] reductase (n-C4:0), EC 1.1.1.100
   Acetoacetyl-ACP + H+ + NADPH <=> (3R)-3-Hydroxyacyl-[acyl-carrier protein] + NADP+  (cytosol)
   Genes: WP_046522110.1 or WP_046523944.1 or WP_046523950.1 or WP_046524541.1

2. 3-hydroxyacyl-[acyl-carrier-protein] dehydratase (n-C4:0), EC 4.2.1.58
   (3R)-3-Hydroxyacyl-[acyl-carrier protein] => But-2-enoyl-[acyl-carrier protein] + H2O  (cytosol)

3. Enoyl-[acyl-carrier-protein] reductase (NADH) (n-C4:0), EC 2.3.1.-
   But-2-enoyl-[acyl-carrier protein] + H+ + NADH => Butyryl-ACP (n-C4:0ACP) + NAD+  (cytosol)
   Genes: WP_046522279.1

4. 3-oxoacyl-[acyl-carrier-protein] synthase (n-C6:0), EC 2.3.1.86
   Butyryl-ACP (n-C4:0ACP) + H+ + Malonyl-[acyl-carrier protein] => 3-Oxohexanoyl-[acyl-carrier protein] + Acyl carrier protein + CO2  (cytosol)
   Genes: WP_084820165.1

5. 3-oxoacyl-[acyl-carrier-protein] reductase (n-C6:0), EC 2.3.1.86
   3-Oxohexanoyl-[acyl-carrier protein] + H+ + NADPH <=> (R)-3-Hydroxyhexanoyl-[acyl-carrier protein] + NADP+  (cytosol)
   Genes: WP_046522110.1 or WP_046523944.1 or WP_046523950.1 or WP_046524541.1

6. 3-hydroxyacyl-[acyl-carrier-protein] dehydratase (n-C6:0), EC 4.2.1.59
   (R)-3-Hydroxyhexanoyl-[acyl-carrier protein] => H2O + Trans-Hex-2-enoyl-[acyl-carrier protein]  (cytosol)

7. Enoyl-[acyl-carrier-protein] reductase (NADH) (n-C6:0), EC 2.3.1.-
   H+ + NADH + Trans-Hex-2-enoyl-[acyl-carrier protein] => Hexanoyl-ACP (n-C6:0ACP) + NAD+  (cytosol)
   Genes: WP_046522279.1

8. 3-oxoacyl-[acyl-carrier-protein] synthase (n-C8:0), EC 2.3.1.86
   H+ + Hexanoyl-ACP (n-C6:0ACP) + Malonyl-[acyl-carrier protein] => 3-Oxooctanoyl-[acyl-carrier protein] + Acyl carrier protein + CO2  (cytosol)
   Genes: WP_084820165.1

9. 3-oxoacyl-[acyl-carrier-protein] reductase (n-C8:0), EC 2.3.1.86
   3-Oxooctanoyl-[acyl-carrier protein] + H+ + NADPH <=> (R)-3-Hydroxyoctanoyl-[acyl-carrier protein] + NADP+  (cytosol)
   Genes: WP_046522110.1 or WP_046523944.1 or WP_046523950.1 or WP_046524541.1

10. 3-hydroxyacyl-[acyl-carrier-protein] dehydratase (n-C8:0), EC 4.2.1.59
   (R)-3-Hydroxyoctanoyl-[acyl-carrier protein] => H2O + Trans-Oct-2-enoyl-[acyl-carrier protein]  (cytosol)

11. Enoyl-[acyl-carrier-protein] reductase (NADH) (n-C8:0), EC 2.3.1.-
   H+ + NADH + Trans-Oct-2-enoyl-[acyl-carrier protein] => NAD+ + Octanoyl-ACP (n-C8:0ACP)  (cytosol)
   Genes: WP_046522279.1

12. 3-oxoacyl-[acyl-carrier-protein] synthase (n-C10:0), EC 2.3.1.86
   H+ + Malonyl-[acyl-carrier protein] + Octanoyl-ACP (n-C8:0ACP) => 3-Oxodecanoyl-[acyl-carrier protein] + Acyl carrier protein + CO2  (cytosol)
   Genes: WP_084820165.1

13. 3-oxoacyl-[acyl-carrier-protein] reductase (n-C10:0), EC 2.3.1.86
   3-Oxodecanoyl-[acyl-carrier protein] + H+ + NADPH <=> (R)-3-Hydroxydecanoyl-[acyl-carrier protein] + NADP+  (cytosol)
   Genes: WP_046522110.1 or WP_046523944.1 or WP_046523950.1 or WP_046524541.1

14. 3-hydroxyacyl-[acyl-carrier-protein] dehydratase (n-C10:0), EC 4.2.1.59
   (R)-3-Hydroxydecanoyl-[acyl-carrier protein] => H2O + Trans-Dec-2-enoyl-[acyl-carrier protein]  (cytosol)

15. Enoyl-[acyl-carrier-protein] reductase (NADH) (n-C10:0), EC 2.3.1.-
   H+ + NADH + Trans-Dec-2-enoyl-[acyl-carrier protein] => Decanoyl-ACP (n-C10:0ACP) + NAD+  (cytosol)
   Genes: WP_046522279.1

16. 3-oxoacyl-[acyl-carrier-protein] synthase (n-C12:0), EC 2.3.1.86
   Decanoyl-ACP (n-C10:0ACP) + H+ + Malonyl-[acyl-carrier protein] => 3-Oxododecanoyl-[acyl-carrier protein] + Acyl carrier protein + CO2  (cytosol)
   Genes: WP_084820165.1

17. 3-oxoacyl-[acyl-carrier-protein] reductase (n-C12:0), EC 2.3.1.86
   3-Oxododecanoyl-[acyl-carrier protein] + H+ + NADPH <=> (R)-3-Hydroxydodecanoyl-[acyl-carrier protein] + NADP+  (cytosol)
   Genes: WP_046522110.1 or WP_046523944.1 or WP_046523950.1 or WP_046524541.1

18. 3-hydroxyacyl-[acyl-carrier-protein] dehydratase (n-C12:0), EC 4.2.1.59
   (R)-3-Hydroxydodecanoyl-[acyl-carrier protein] => H2O + Trans-Dodec-2-enoyl-[acyl-carrier protein]  (cytosol)

19. Enoyl-[acyl-carrier-protein] reductase (NADH) (n-C12:0), EC 2.3.1.-
   H+ + NADH + Trans-Dodec-2-enoyl-[acyl-carrier protein] => Dodecanoyl-ACP (n-C12:0ACP) + NAD+  (cytosol)
   Genes: WP_046522279.1

20. 3-oxoacyl-[acyl-carrier-protein] synthase (n-C14:0), EC 2.3.1.86
   Dodecanoyl-ACP (n-C12:0ACP) + H+ + Malonyl-[acyl-carrier protein] => 3-Oxotetradecanoyl-[acyl-carrier protein] + Acyl carrier protein + CO2  (cytosol)
   Genes: WP_084820165.1

21. 3-oxoacyl-[acyl-carrier-protein] reductase (n-C14:0), EC 2.3.1.86
   3-Oxotetradecanoyl-[acyl-carrier protein] + H+ + NADPH <=> (R)-3-Hydroxytetradecanoyl-[acyl-carrier protein] + NADP+  (cytosol)
   Genes: WP_046522110.1 or WP_046523944.1 or WP_046523950.1 or WP_046524541.1

22. 3-hydroxyacyl-[acyl-carrier-protein] dehydratase (n-C14:0), EC 4.2.1.59
   (R)-3-Hydroxytetradecanoyl-[acyl-carrier protein] => H2O + Trans-Tetradec-2-enoyl-[acyl-carrier protein]  (cytosol)

23. Enoyl-[acyl-carrier-protein] reductase (NADH) (n-C14:0), EC 2.3.1.-
   H+ + NADH + Trans-Tetradec-2-enoyl-[acyl-carrier protein] => Myristoyl-ACP (n-C14:0ACP) + NAD+  (cytosol)
   Genes: WP_046522279.1

24. 3-oxoacyl-[acyl-carrier-protein] synthase (n-C16:0), EC 2.3.1.86
   H+ + Malonyl-[acyl-carrier protein] + Myristoyl-ACP (n-C14:0ACP) => 3-Oxohexadecanoyl-[acyl-carrier protein] + Acyl carrier protein + CO2  (cytosol)
   Genes: WP_084820165.1

25. 3-oxoacyl-[acyl-carrier-protein] reductase (n-C16:0), EC 2.3.1.86
   3-Oxohexadecanoyl-[acyl-carrier protein] + H+ + NADPH <=> R-3-hydroxypalmitoyl-[acyl-carrier protein] + NADP+  (cytosol)
   Genes: WP_046522110.1 or WP_046523944.1 or WP_046523950.1 or WP_046524541.1

26. 3-hydroxyacyl-[acyl-carrier-protein] dehydratase (n-C16:0), EC 4.2.1.59
   R-3-hydroxypalmitoyl-[acyl-carrier protein] => H2O + Trans-Hexadec-2-enoyl-[acyl-carrier protein]  (cytosol)

27. Enoyl-[acyl-carrier-protein] reductase (NADH) (n-C16:0), EC 1.3.1.9
   H+ + NADH + Trans-Hexadec-2-enoyl-[acyl-carrier protein] => NAD+ + Palmitoyl-ACP (n-C16:0ACP)  (cytosol)
   Genes: WP_046522279.1

28. 3-oxoacyl-[acyl-carrier-protein] synthase (n-C18:0), EC 2.3.1.41
   H+ + Malonyl-[acyl-carrier protein] + Palmitoyl-ACP (n-C16:0ACP) => 3-Oxooctadecanoyl-[acyl-carrier protein] + Acyl carrier protein + CO2  (cytosol)
   Genes: WP_084820165.1

29. 3-oxoacyl-[acyl-carrier-protein] reductase (n-C18:0), EC 1.1.1.100
   3-Oxooctadecanoyl-[acyl-carrier protein] + H+ + NADPH <=> (R)-3-Hydroxyoctadecanoyl-[acyl-carrier protein] + NADP+  (cytosol)
   Genes: WP_046522110.1 or WP_046523944.1 or WP_046523950.1 or WP_046524541.1

30. 3-hydroxyacyl-[acyl-carrier-protein] dehydratase (n-C18:0), EC 4.2.1.61
   (R)-3-Hydroxyoctadecanoyl-[acyl-carrier protein] => H2O + Trans-octadec-2-enoyl-[acyl-carrier protein]  (cytosol)

31. Enoyl-[acyl-carrier-protein] reductase (NADH) (n-C18:0), EC 1.3.1.9
   H+ + NADH + Trans-octadec-2-enoyl-[acyl-carrier protein] => NAD+ + Octadecanoyl-ACP (n-C18:0ACP)  (cytosol)
   Genes: WP_046522279.1

32. Acyl-[acyl-carrier-protein] synthetase (n-C14:0), EC 6.2.1.20
   Acyl carrier protein + ATP + Tetradecanoate (n-C14:0) => AMP + Myristoyl-ACP (n-C14:0ACP) + Diphosphate  (cytosol)

33. Acyl-[acyl-carrier-protein] synthetase  (n-C16:1)
   Acyl carrier protein + ATP + Hexadecenoate (n-C16:1) => AMP + Cis-hexadec-9-enoyl-[acyl-carrier protein] (n-C16:1) + Diphosphate  (cytosol)

34. 3-oxoacyl-[acyl-carrier-protein] synthase (n-C18:1), EC 2.3.1.179
   H+ + Cis-hexadec-9-enoyl-[acyl-carrier protein] (n-C16:1) + Malonyl-[acyl-carrier protein] => 3-oxo-cis-vacc-11-enoyl-[acyl-carrier protein] + Acyl carrier protein + CO2  (cytosol)
   Genes: WP_084820165.1

35. 3-oxoacyl-[acyl-carrier-protein] reductase (n-C18:1), EC 1.1.1.100
   3-oxo-cis-vacc-11-enoyl-[acyl-carrier protein] + H+ + NADPH => (R)-3-hydroxy-cis-vacc-11-enoyl-[acyl-carrier protein] + NADP+  (cytosol)
   Genes: WP_046522110.1 or WP_046523944.1 or WP_046523950.1 or WP_046524541.1

36. 3-hydroxyacyl-[acyl-carrier-protein] dehydratase (n-C18:1), EC 4.2.1.61
   (R)-3-hydroxy-cis-vacc-11-enoyl-[acyl-carrier protein] => H2O + Trans-3-cis-11-vacceoyl-[acyl-carrier protein]  (cytosol)

37. Enoyl-[acyl-carrier-protein] reductase (NADH) (n-C18:1), EC 1.3.1.9
   H+ + NADH + Trans-3-cis-11-vacceoyl-[acyl-carrier protein] => NAD+ + Cis-octadec-11-enoyl-[acyl-carrier protein] (n-C18:1)  (cytosol)
   Genes: WP_046522279.1

38. Trans-2-decenoyl-ACP isomerase
   Trans-Dec-2-enoyl-[acyl-carrier protein] <=> Cis-dec-3-enoyl-[acyl-carrier protein] (n-C10:1)  (cytosol)

39. 3-oxoacyl-[acyl-carrier-protein] synthase (n-C12:1), EC 2.3.1.41
   Cis-dec-3-enoyl-[acyl-carrier protein] (n-C10:1) + H+ + Malonyl-[acyl-carrier protein] => 3-oxo-cis-dodec-5-enoyl-[acyl-carrier protein] + Acyl carrier protein + CO2  (cytosol)
   Genes: WP_084820165.1

40. 3-oxoacyl-[acyl-carrier-protein] reductase (n-C12:1), EC 1.1.1.100
   3-oxo-cis-dodec-5-enoyl-[acyl-carrier protein] + H+ + NADPH => (R)-3-hydroxy-cis-dodec-5-enoyl-[acyl-carrier protein] + NADP+  (cytosol)
   Genes: WP_046522110.1 or WP_046523944.1 or WP_046523950.1 or WP_046524541.1

41. 3-hydroxyacyl-[acyl-carrier-protein] dehydratase (n-C12:1), EC 4.2.1.61
   (R)-3-hydroxy-cis-dodec-5-enoyl-[acyl-carrier protein] => H2O + Trans-3-cis-5-dodecenoyl-[acyl-carrier protein]  (cytosol)

42. Enoyl-[acyl-carrier-protein] reductase (NADH) (n-C12:1), EC 1.3.1.9
   H+ + NADH + Trans-3-cis-5-dodecenoyl-[acyl-carrier protein] => Cis-dodec-5-enoyl-[acyl-carrier protein] (n-C12:1) + NAD+  (cytosol)
   Genes: WP_046522279.1

43. 3-oxoacyl-[acyl-carrier-protein] synthase (n-C14:1), EC 2.3.1.41
   Cis-dodec-5-enoyl-[acyl-carrier protein] (n-C12:1) + H+ + Malonyl-[acyl-carrier protein] => 3-oxo-cis-myristol-7-eoyl-[acyl-carrier protein] + Acyl carrier protein + CO2  (cytosol)
   Genes: WP_084820165.1

44. 3-oxoacyl-[acyl-carrier-protein] reductase (n-C14:1), EC 1.1.1.100
   3-oxo-cis-myristol-7-eoyl-[acyl-carrier protein] + H+ + NADPH => (R)-3-hydroxy-cis-myristol-7-eoyl-[acyl-carrier protein] + NADP+  (cytosol)
   Genes: WP_046522110.1 or WP_046523944.1 or WP_046523950.1 or WP_046524541.1

45. 3-hydroxyacyl-[acyl-carrier-protein] dehydratase (n-C14:1), EC 4.2.1.61
   (R)-3-hydroxy-cis-myristol-7-eoyl-[acyl-carrier protein] => H2O + Trans-3-cis-7-myristoleoyl-[acyl-carrier protein]  (cytosol)

46. Enoyl-[acyl-carrier-protein] reductase (NADH) (n-C14:1), EC 1.3.1.9
   H+ + NADH + Trans-3-cis-7-myristoleoyl-[acyl-carrier protein] => NAD+ + Cis-tetradec-7-enoyl-[acyl-carrier protein] (n-C14:1)  (cytosol)
   Genes: WP_046522279.1

47. 3-oxoacyl-[acyl-carrier-protein] synthase (n-C16:1), EC 2.3.1.41
   H+ + Malonyl-[acyl-carrier protein] + Cis-tetradec-7-enoyl-[acyl-carrier protein] (n-C14:1) => 3-oxo-cis-palm-9-eoyl-[acyl-carrier protein] + Acyl carrier protein + CO2  (cytosol)
   Genes: WP_084820165.1

48. 3-oxoacyl-[acyl-carrier-protein] reductase (n-C16:1), EC 1.1.1.100
   3-oxo-cis-palm-9-eoyl-[acyl-carrier protein] + H+ + NADPH => (R)-3-hydroxy-cis-palm-9-eoyl-[acyl-carrier protein] + NADP+  (cytosol)
   Genes: WP_046522110.1 or WP_046523944.1 or WP_046523950.1 or WP_046524541.1

49. 3-hydroxyacyl-[acyl-carrier-protein] dehydratase (n-C16:1), EC 4.2.1.61
   (R)-3-hydroxy-cis-palm-9-eoyl-[acyl-carrier protein] => H2O + Trans-3-cis-9-palmitoleoyl-[acyl-carrier protein]  (cytosol)

50. Enoyl-[acyl-carrier-protein] reductase (NADH) (n-C16:1), EC 1.3.1.9
   H+ + NADH + Trans-3-cis-9-palmitoleoyl-[acyl-carrier protein] => Cis-hexadec-9-enoyl-[acyl-carrier protein] (n-C16:1) + NAD+  (cytosol)
   Genes: WP_046522279.1

51. D-alanine-D-alanine ligase (reversible), EC 6.3.2.4
   2 D-Alanine + ATP <=> ADP + D-Alanyl-D-alanine + H+ + Phosphate  (cytosol)
   Genes: WP_046525222.1 or WP_046525566.1

52. UDP-N-acetylmuramoyl-L-alanyl-D-glutamyl-meso-2,6-diaminopimeloyl-D-alanyl-D-alanine synthetase, EC 6.3.2.10
   D-Alanyl-D-alanine + ATP + UDP-N-acetylmuramoyl-L-alanyl-D-gamma-glutamyl-meso-2,6-diaminopimelate => ADP + H+ + Phosphate + UDP-N-acetylmuramoyl-L-alanyl-D-glutamyl-meso-2,6-diaminopimeloyl-D-alanyl-D-alanine  (cytosol)
   Genes: WP_046525565.1

53. Phospho-N-acetylmuramoyl-pentapeptide-transferase (meso-2,6-diaminopimelate), EC 2.7.8.13
   Undecaprenyl phosphate + UDP-N-acetylmuramoyl-L-alanyl-D-glutamyl-meso-2,6-diaminopimeloyl-D-alanyl-D-alanine => Undecaprenyl-diphospho-N-acetylmuramoyl-L-alanyl-D-glutamyl-meso-2,6-diaminopimeloyl-D-alanyl-D-alanine + UMP  (cytosol)
   Genes: WP_046522230.1

54. UDP-N-acetylglucosamine-N-acetylmuramyl-(pentapeptide)pyrophosphoryl-undecaprenol N-acetylglucosamine transferase, EC 2.4.1.227
   UDP-N-acetyl-D-glucosamine + Undecaprenyl-diphospho-N-acetylmuramoyl-L-alanyl-D-glutamyl-meso-2,6-diaminopimeloyl-D-alanyl-D-alanine => H+ + Undecaprenyl-diphospho-N-acetylmuramoyl-(N-acetylglucosamine)-L-ala-D-glu-meso-2,6-diaminopimeloyl-D-ala-D-ala + UDP  (cytosol)
   Genes: WP_046522227.1 or WP_046522437.1

55. PBP substrate translocator
   Undecaprenyl-diphospho-N-acetylmuramoyl-(N-acetylglucosamine)-L-ala-D-glu-meso-2,6-diaminopimeloyl-D-ala-D-ala [cytosol] <=> Undecaprenyl-diphospho-N-acetylmuramoyl-(N-acetylglucosamine)-L-ala-D-glu-meso-2,6-diaminopimeloyl-D-ala-D-ala [extracellular space]
   Genes: WP_046522224.1

56. Murein polymerizing transglycosylase 2 (three linked units)
   Two linked disacharide pentapeptide murein units (uncrosslinked, middle of chain) + Undecaprenyl-diphospho-N-acetylmuramoyl-(N-acetylglucosamine)-L-ala-D-glu-meso-2,6-diaminopimeloyl-D-ala-D-ala => H+ + Three linked disacharide pentapeptide murein units (uncrosslinked, middle of chain) + Undecaprenyl diphosphate  (extracellular space)
   Genes: WP_046524188.1

57. Murein crosslinking transpeptidase 1A:(A2pm->D-ala) (periplasm)
   Three linked disacharide pentapeptide murein units (uncrosslinked, middle of chain) => 2 D-Alanine + Three disacharide linked murein units (pentapeptide crosslinked tetrapeptide (A2pm->D-ala) tetrapeptide corsslinked tetrapeptide (A2pm->D-ala)) (middle of chain)  (extracellular space)
   Genes: WP_046524188.1

58. Murein D,D-carboxypeptidase (murein5px4px4p) (periplasm), EC 3.4.16.4
   H2O + Three disacharide linked murein units (pentapeptide crosslinked tetrapeptide (A2pm->D-ala) tetrapeptide corsslinked tetrapeptide (A2pm->D-ala)) (middle of chain) => D-Alanine + Three disacharide linked murein units (tetrapeptide crosslinked tetrapeptide (A2pm->D-ala) & tetrapeptide corsslinked tetrapeptide (A2pm->D-ala)) (middle of chain)  (extracellular space)
   Genes: WP_046525767.1

59. Undecaprenyl-diphosphatase (periplasm)
   H2O + Undecaprenyl diphosphate => H+ + Phosphate + Undecaprenyl phosphate  (extracellular space)
   Genes: WP_046524641.1

60. Murein polymerizing transglycosylase
   2 Undecaprenyl-diphospho-N-acetylmuramoyl-(N-acetylglucosamine)-L-ala-D-glu-meso-2,6-diaminopimeloyl-D-ala-D-ala => 2 H+ + Two linked disacharide pentapeptide murein units (uncrosslinked, middle of chain) + 2 Undecaprenyl diphosphate  (extracellular space)
   Genes: WP_046524188.1

61. Murein crosslinking transpeptidase 1A:(A2pm->D-ala) (periplasm)
   Two linked disacharide pentapeptide murein units (uncrosslinked, middle of chain) => D-Alanine + Two disacharide linked murein units, pentapeptide crosslinked tetrapeptide (A2pm->D-ala) (middle of chain)  (extracellular space)
   Genes: WP_046524188.1

62. Murein D,D-carboxypeptidase (murein5px4p) (periplasm), EC 3.4.16.4
   H2O + Two disacharide linked murein units, pentapeptide crosslinked tetrapeptide (A2pm->D-ala) (middle of chain) => D-Alanine + Two disacharide linked murein units, tetrapeptide corsslinked tetrapeptide (A2pm->D-ala) (middle of chain)  (extracellular space)
   Genes: WP_046525767.1

63. Murein crosslinking transpeptidase 1B:(A2pm->A2pm) (periplasm)
   Two linked disacharide pentapeptide murein units (uncrosslinked, middle of chain) => D-Alanyl-D-alanine + Two disacharide linked murein units, pentapeptide corsslinked tripeptide (A2pm->A2pm) (middle of chain)  (extracellular space)
   Genes: WP_046524188.1

64. Murein D,D-carboxypeptidase (murein5p5p) (periplasm), EC 3.4.16.4
   H2O + Two linked disacharide pentapeptide murein units (uncrosslinked, middle of chain) => D-Alanine + Two linked disacharide pentapeptide and tetrapeptide murein units (uncrosslinked, middle of chain)  (extracellular space)
   Genes: WP_046525767.1

65. Murein D,D-carboxypeptidase (murein5p4p) (periplasm), EC 3.4.16.4
   H2O + Two linked disacharide pentapeptide and tetrapeptide murein units (uncrosslinked, middle of chain) => D-Alanine + Two linked disacharide tetrapeptide murein units (uncrosslinked, middle of chain)  (extracellular space)
   Genes: WP_046525767.1

66. Fatty-acid-CoA ligase (decanoate transport via vectoral Co-A coupling)
   ATP [cytosol] + CoA [cytosol] + Decanoate (n-C10:0) [periplasm] + H+ [periplasm] => AMP [cytosol] + Decanoyl-CoA (n-C10:0CoA) [cytosol] + H+ [cytosol] + Diphosphate [cytosol]
   Genes: WP_046524711.1 or WP_046524932.1 or WP_046525302.1 or WP_046525325.1

67. Fatty-acid-CoA ligase (dodecanoate transport via vectoral Co-A coupling)
   ATP [cytosol] + CoA [cytosol] + Dodecanoate (n-C12:0) [periplasm] + H+ [periplasm] => AMP [cytosol] + Dodecanoyl-CoA (n-C12:0CoA) [cytosol] + H+ [cytosol] + Diphosphate [cytosol]
   Genes: WP_046524711.1 or WP_046524932.1 or WP_046525302.1 or WP_046525325.1

68. Fatty-acid-CoA ligase (tetradecanoate transport via vectoral Co-A coupling)
   ATP [cytosol] + CoA [cytosol] + H+ [periplasm] + Tetradecanoate (n-C14:0) [periplasm] => AMP [cytosol] + H+ [cytosol] + Diphosphate [cytosol] + Tetradecanoyl-CoA (n-C14:0CoA) [cytosol]
   Genes: WP_046524711.1 or WP_046524932.1 or WP_046525302.1 or WP_046525325.1

69. Fatty-acid-CoA thioesterase (tetradecanoate), EC 3.1.2.2
   H2O + Tetradecanoyl-CoA (n-C14:0CoA) => CoA + H+ + Tetradecanoate (n-C14:0)  (cytosol)
   Genes: WP_046525036.1

70. Fatty-acid-CoA ligase (tetradecenoate transport via vectoral Co-A coupling)
   ATP [cytosol] + CoA [cytosol] + H+ [periplasm] + Tetradecenoate (n-C14:1) [periplasm] => AMP [cytosol] + H+ [cytosol] + Diphosphate [cytosol] + Tetradecenoyl-CoA (n-C14:1CoA) [cytosol]
   Genes: WP_046524711.1 or WP_046524932.1 or WP_046525302.1 or WP_046525325.1

71. Fatty-acid-CoA ligase (hexadecanoate transport via vectoral Co-A coupling)
   ATP [cytosol] + CoA [cytosol] + H+ [periplasm] + Hexadecanoate (n-C16:0) [periplasm] => AMP [cytosol] + H+ [cytosol] + Palmitoyl-CoA (n-C16:0CoA) [cytosol] + Diphosphate [cytosol]
   Genes: WP_046524711.1 or WP_046524932.1 or WP_046525302.1 or WP_046525325.1

72. Fatty-acid-CoA thioesterase (hexadecanoate), EC 3.1.2.22
   H2O + Palmitoyl-CoA (n-C16:0CoA) => CoA + H+ + Hexadecanoate (n-C16:0)  (cytosol)
   Genes: WP_046525036.1

73. Fatty-acid-CoA ligase (hexadecenoate transport via vectoral Co-A coupling)
   ATP [cytosol] + CoA [cytosol] + H+ [periplasm] + Hexadecenoate (n-C16:1) [periplasm] => AMP [cytosol] + H+ [cytosol] + Hexadecenoyl-CoA (n-C16:1CoA) [cytosol] + Diphosphate [cytosol]
   Genes: WP_046524711.1 or WP_046524932.1 or WP_046525302.1 or WP_046525325.1

74. Fatty-acid-CoA thioesterase (hexadecenoate)
   H2O + Hexadecenoyl-CoA (n-C16:1CoA) => CoA + H+ + Hexadecenoate (n-C16:1)  (cytosol)
   Genes: WP_046525036.1

75. Fatty-acid-CoA ligase (octadecanoate transport via vectoral Co-A coupling)
   ATP [cytosol] + CoA [cytosol] + H+ [periplasm] + Octadecanoate (n-C18:0) [periplasm] => AMP [cytosol] + H+ [cytosol] + Diphosphate [cytosol] + Stearoyl-CoA (n-C18:0CoA) [cytosol]
   Genes: WP_046524711.1 or WP_046524932.1 or WP_046525302.1 or WP_046525325.1

76. Fatty-acid-CoA ligase (octadecenoate transport via vectoral Co-A coupling)
   ATP [cytosol] + CoA [cytosol] + H+ [periplasm] + Octadecenoate (n-C18:1) [periplasm] => AMP [cytosol] + H+ [cytosol] + Octadecenoyl-CoA (n-C18:1CoA) [cytosol] + Diphosphate [cytosol]
   Genes: WP_046524711.1 or WP_046524932.1 or WP_046525302.1 or WP_046525325.1

77. Fatty-acid-CoA ligase (hexanoate transport via vectoral Co-A coupling)
   ATP [cytosol] + CoA [cytosol] + H+ [periplasm] + Hexanoate (n-C6:0) [periplasm] => AMP [cytosol] + H+ [cytosol] + Hexanoyl-CoA (n-C6:0CoA) [cytosol] + Diphosphate [cytosol]
   Genes: WP_046524711.1 or WP_046524932.1 or WP_046525302.1 or WP_046525325.1

78. Fatty-acid-CoA ligase (octanoate transport via vectoral Co-A coupling)
   ATP [cytosol] + CoA [cytosol] + H+ [periplasm] + Octanoate (n-C8:0) [periplasm] => AMP [cytosol] + H+ [cytosol] + Octanoyl-CoA (n-C8:0CoA) [cytosol] + Diphosphate [cytosol]
   Genes: WP_046524711.1 or WP_046524932.1 or WP_046525302.1 or WP_046525325.1

79. Fatty-acid-CoA thioesterase (octanoate)
   H2O + Octanoyl-CoA (n-C8:0CoA) => CoA + H+ + Octanoate (n-C8:0)  (cytosol)

80. Glucosamine-1-phosphate N-acetyltransferase, EC 2.3.1.157
   Acetyl-CoA + D-Glucosamine 1-phosphate => N-Acetyl-D-glucosamine 1-phosphate + CoA + H+  (cytosol)
   Genes: WP_046525178.1

81. UDP-N-acetylglucosamine diphosphorylase, EC 2.7.7.23
   N-Acetyl-D-glucosamine 1-phosphate + H+ + UTP => Diphosphate + UDP-N-acetyl-D-glucosamine  (cytosol)
   Genes: WP_046525178.1

82. UDP-N-acetylglucosamine 1-carboxyvinyltransferase, EC 2.5.1.7
   Phosphoenolpyruvate + UDP-N-acetyl-D-glucosamine => Phosphate + UDP-N-acetyl-3-O-(1-carboxyvinyl)-D-glucosamine  (cytosol)
   Genes: WP_046523742.1 or WP_046523785.1

83. UDP-N-acetylenolpyruvoylglucosamine reductase, EC 1.3.1.98
   H+ + NADPH + UDP-N-acetyl-3-O-(1-carboxyvinyl)-D-glucosamine => NADP+ + UDP-N-acetylmuramate  (cytosol)
   Genes: WP_046522226.1

84. UDP-N-acetylmuramoyl-L-alanine synthetase, EC 6.3.2.8
   L-Alanine + ATP + UDP-N-acetylmuramate => ADP + H+ + Phosphate + UDP-N-acetylmuramoyl-L-alanine  (cytosol)
   Genes: WP_046523498.1

85. UDP-N-acetylmuramoyl-L-alanyl-D-glutamate synthetase, EC 6.3.2.9
   ATP + D-Glutamate + UDP-N-acetylmuramoyl-L-alanine => ADP + H+ + Phosphate + UDP-N-acetylmuramoyl-L-alanyl-D-glutamate  (cytosol)
   Genes: WP_046522229.1

86. UDP-N-acetylmuramoyl-L-alanyl-D-glutamyl-meso-2,6-diaminopimelate synthetase, EC 6.3.2.13
   Meso-2,6-Diaminoheptanedioate + ATP + UDP-N-acetylmuramoyl-L-alanyl-D-glutamate => ADP + H+ + Phosphate + UDP-N-acetylmuramoyl-L-alanyl-D-gamma-glutamyl-meso-2,6-diaminopimelate  (cytosol)
   Genes: WP_046522231.1 or WP_046526017.1

87. UTP-glucose-1-phosphate uridylyltransferase (irreversible), EC 2.7.7.9
   D-Glucose 1-phosphate + H+ + UTP => Diphosphate + UDPglucose  (cytosol)
   Genes: WP_046521807.1 or WP_046522825.1 or WP_046525577.1

88. UDPglucose 6-dehydrogenase, EC 1.1.1.22
   H2O + 2 NAD+ + UDPglucose => 3 H+ + 2 NADH + UDP-D-glucuronate  (cytosol)
   Genes: WP_046521878.1 or WP_046523019.1 or WP_046525580.1

89. Glutamine-fructose-6-phosphate transaminase, EC 2.6.1.16
   D-Fructose 6-phosphate + L-Glutamine => D-Glucosamine 6-phosphate + L-Glutamate  (cytosol)
   Genes: WP_046525570.1

90. Phosphoglucosamine mutase, EC 5.4.2.10
   D-Glucosamine 1-phosphate <=> D-Glucosamine 6-phosphate  (cytosol)
   Genes: WP_046525571.1

91. Glutamate racemase, EC 5.1.1.3
   D-Glutamate <=> L-Glutamate  (cytosol)
   Genes: WP_046523394.1

92. Murein D,D-carboxypeptidase (murein5p3p) (periplasm), EC 3.4.16.4
   H2O + Two linked disacharide pentapeptide and tripeptide murein units (uncrosslinked, middle of chain) => D-Alanine + Two linked disacharide tetrapeptide and tripeptide murein units (uncrosslinked, middle of chain)  (extracellular space)
   Genes: WP_046525767.1

93. Myo-inositol 1-phosphatase, EC 3.1.3.25
   H2O + 1D-myo-Inositol 1-phosphate => Myo-Inositol + Phosphate  (cytosol)
   Genes: WP_046522275.1 or WP_052948648.1

94. Undecaprenyl-diphosphatase
   H2O + Undecaprenyl diphosphate => H+ + Phosphate + Undecaprenyl phosphate  (cytosol)
   Genes: WP_046524047.1 or WP_046524641.1 or WP_046525248.1

Genes: WP_046522110.1, WP_046523944.1, WP_046523950.1, WP_046524541.1, WP_084820165.1, WP_046525222.1, WP_046525566.1, WP_046522279.1, WP_046525036.1, WP_046524711.1, WP_046524932.1, WP_046525302.1, WP_046525325.1, WP_046525178.1, WP_046521807.1, WP_046522825.1, WP_046525577.1, WP_046525570.1, WP_046523394.1, WP_046524188.1, WP_046525767.1, WP_046522275.1, WP_052948648.1, WP_046522230.1, WP_046525571.1, WP_046522231.1, WP_046526017.1, WP_046522224.1, WP_046523742.1, WP_046523785.1, WP_046522227.1, WP_046522437.1, WP_046522229.1, WP_046523498.1, WP_046522226.1, WP_046524047.1, WP_046524641.1, WP_046525248.1, WP_046521878.1, WP_046523019.1, WP_046525580.1, WP_046525565.1